Organism: Frigoriflavimonas asaccharolytica. Proteins placed by automatic annotation (unreviewed entries).

Sub-pathway: iminoaspartate from L-aspartate (oxidase route)
Step 1 of 1: L-aspartate oxidase (EC 1.4.3.16). Genes: HNQ03_001244 (A0A8J8K838)
  L-aspartate + O2 = iminosuccinate + H2O2 [RHEA:25876]

Sub-pathway: nicotinate D-ribonucleotide from nicotinate
Step 1 of 1: nicotinate phosphoribosyltransferase (EC 6.3.4.21). Genes: pncB (HNQ03_001808, A0A8J8K5E9)
  5-phospho-alpha-D-ribose 1-diphosphate + nicotinate + ATP + H2O = nicotinate beta-D-ribonucleotide + ADP + phosphate + diphosphate [RHEA:36163]

Sub-pathway: quinolinate from iminoaspartate
Step 1 of 1: quinolinate synthase (EC 2.5.1.72). Genes: nadA (HNQ03_002055, A0A8J8K8W0)
  iminosuccinate + dihydroxyacetone phosphate = quinolinate + phosphate + 2 H2O + H(+) [RHEA:25888]

Sub-pathway: nicotinate D-ribonucleotide from quinolinate
Step 1 of 1: nicotinate-nucleotide diphosphorylase (carboxylating) (EC 2.4.2.19). Genes: HNQ03_001241 (A0A8J8G627)
  nicotinate beta-D-ribonucleotide + CO2 + diphosphate = quinolinate + 5-phospho-alpha-D-ribose 1-diphosphate + 2 H(+) [RHEA:12733]

Sub-pathway: deamido-NAD(+) from nicotinate D-ribonucleotide
Step 1 of 1: nicotinate-nucleotide adenylyltransferase (EC 2.7.7.18). Genes: nadD (HNQ03_002585, A0A8J8GC38)
  nicotinate beta-D-ribonucleotide + ATP + H(+) = deamido-NAD(+) + diphosphate [RHEA:22860]

Sub-pathway: NAD(+) from deamido-NAD(+) (ammonia route)
Step 1 of 1: NAD(+) synthase (EC 6.3.1.5). Genes: HNQ03_002321 (A0A8J8G8F8)
  deamido-NAD(+) + NH4(+) + ATP = AMP + diphosphate + NAD(+) + H(+) [RHEA:21188]

Pathway: NAD(+) biosynthesis (cofactor biosynthesis) in Frigoriflavimonas asaccharolytica.
